L-methionine biosynthesis via salvage pathway in Paraburkholderia lycopersici

Class: Amino-acid biosynthesis. Proteins placed by automatic annotation (unreviewed entries).

Other members. Genes: SAMN05421548_13355 (A0A1G7ACC3)
